Ethylbenzene degradation (SMP0514104)

Organism: Bacteroides stercoris ATCC 43183
Category: Metabolite Pathway / Metabolic
Propagated by homology from SMP0246345

Summary
Ethylbenzene degradation involves a sequence of enzymatic activities that allow bacteria to use ethylbenzene as both a carbon and energy source. Due to its hydrophobic nature, ethylbenzene can enter bacterial cells via passive diffusion across the cell membrane. Once inside, the enzyme ethylbenzene dehydrogenase activates ethylbenzene, converting it to (S)-1-phenylethanol, which is then transformed to acetophenone by (S)-1-phenylethanol dehydrogenase. Acetophenone is further converted to Benzoylacetyl-CoA, which enters the benzoate degradation route, where energy is generated and different compounds, including folate, are synthesised.

Proteins
Kinase; 3-oxoacyl-[acyl-carrier-protein] reductase; Aminopeptidase

Genes in the diagram
buk, fabG, map, BACSTE_00382, BACSTE_00307

Compounds and other labels in the diagram
Acetophenone; Acetyl-CoA; Adenosine diphosphate; Adenosine triphosphate; Benzoyl-CoA; Benzoyl acetyl-CoA; Coenzyme A; Diphosphoric acid; Ethylbenzene; Hydrogen carbonate; Hydrogen Ion; NAD; NADH; Phosphate; Protein; Water